MEIKIN: predicted functional interactions
Reactome functional interaction network. Organism: Homo sapiens.

- MEIKIN has a predicted functional interaction (classifier score) with CENPC (0.91), PLK1 (0.91).